Organism: Eragrostis curvula
Source: MapMan bin assignment (PLAZA 5.0)

O-galactosyltransferase (8):
EJB05_00346 EJB05_03961 EJB05_03964 EJB05_05082 EJB05_09971 EJB05_14811 EJB05_14846 EJB05_30692

Subgroup 2 (2):
EJB05_49517, EJB05_52171

MapMan bin: Cell wall organisation > cell wall proteins > hydroxyproline-rich glycoprotein activities > arabinogalactan-protein activities > arabinogalactan protein glycosylation
Identifier: 21.4.1.1.5
Parent bin: Cell wall organisation > cell wall proteins > hydroxyproline-rich glycoprotein activities > arabinogalactan-protein activities
Child terms with annotated genes: Cell wall organisation > cell wall proteins > hydroxyproline-rich glycoprotein activities > arabinogalactan-protein activities > arabinogalactan protein glycosylation > hydroxyproline O-galactosyltransferase (GALT) (8); Cell wall organisation > cell wall proteins > hydroxyproline-rich glycoprotein activities > arabinogalactan-protein activities > arabinogalactan protein glycosylation > hydroxyproline-O-galactosyltransferase (HPGT) (2)
